Organism: Natronorubrum sulfidifaciens JCM 14089. Proteins placed by automatic annotation (unreviewed entries).

Member: GTP 3',8-cyclase (EC 4.1.99.22). Genes: moaA (C495_01890, L9WFY3)
  GTP + AH2 + S-adenosyl-L-methionine = (8S)-3',8-cyclo-7,8-dihydroguanosine 5'-triphosphate + 5'-deoxyadenosine + L-methionine + A + H(+) [RHEA:49576]
Member: cyclic pyranopterin monophosphate synthase (EC 4.6.1.17). Genes: moaC (C495_02315, L9WG64)
  (8S)-3',8-cyclo-7,8-dihydroguanosine 5'-triphosphate = cyclic pyranopterin phosphate + diphosphate [RHEA:49580]
Other members. Genes: C495_09779 (L9W5M9), C495_09759 (L9W8L0)

Pathway: molybdopterin biosynthesis (cofactor biosynthesis) in Natronorubrum sulfidifaciens JCM 14089.
